L-proline degradation I

Organism: Zea mays
Source: CornCyc table of 20230103 (computationally predicted pathway/genome database)

Identifier: PROUT-PWY
Synonyms: L-proline utilization
Pathway class: L-proline Degradation
Evidence in the reference record: experimental

Summary (from the reference record of this pathway):
Like in other organisms, proline degradation in plants is catalyzed by sequential actions of two enzymes, proline dehydrogenase 1 and 1-pyrroline-5-carboxylate dehydrogenase. The cofactor of the former is unknown, whereas 1-pyrroline-5-carboxylate dehydrogenase uses both NAD+ and NADP+ as a cofactor, with a preference for NAD+. Both enzymes are localized in the mitochondria [PMID 12223682].

Steps:
1. an electron-transfer quinone + L-proline [in] => an electron-transfer quinol + H+ [in] + (S)-1-pyrroline-5-carboxylate [in] (EC 1.5.5.2; RXN-14903; location: inner membrane (sensu Gram-negative Bacteria))
   enzyme: proline dehydrogenase, encoded by Zm00001eb022980, Zm00001eb391720
2. H+ + H2O + (S)-1-pyrroline-5-carboxylate <=> L-glutamate 5-semialdehyde (SPONTPRO-RXN; spontaneous)
3. L-glutamate 5-semialdehyde + H2O + NAD+ => L-glutamate + NADH + 2 H+ (EC 1.2.1.88; RXN-14116)
   enzyme: L-glutamate gamma-semialdehyde dehydrogenase, encoded by Zm00001eb289500, Zm00001eb294160, Zm00001eb347680, Zm00001eb367740

Genes (6): Zm00001eb022980, Zm00001eb391720, Zm00001eb289500, Zm00001eb294160, Zm00001eb347680, Zm00001eb367740
